Starch biosynthesis in Spirodela intermedia

Class: Glycan biosynthesis. Proteins placed by automatic annotation (unreviewed entries).

Member: glucose-1-phosphate adenylyltransferase (EC 2.7.7.27). Genes: SI8410_01000900 (A0A7I8JY81), SI8410_06008596 (A0A7I8KJT9), SI8410_07010845 (A0A7I8KT70), SI8410_17021138 (A0A7I8LKY0)
  alpha-D-glucose 1-phosphate + ATP + H(+) = ADP-alpha-D-glucose + diphosphate [RHEA:12120]
Member: starch synthase (EC 2.4.1.21). Genes: SI8410_06008319 (A0A7I8KKI1), SI8410_09012610 (A0A7I8KWN2), SI8410_09013182 (A0A7I8KZX1), SI8410_11016258 (A0A7I8L6R7)
  [(1->4)-alpha-D-glucosyl](n) + ADP-alpha-D-glucose = [(1->4)-alpha-D-glucosyl](n+1) + ADP + H(+) [RHEA:18189]
Other members. Genes: SI8410_02002600 (A0A7I8K2L6), SI8410_02002605 (A0A7I8K4V3), SI8410_05007748 (A0A7I8KJA2), SI8410_09012771 (A0A7I8KWA8)
